Organism: Sequoiadendron giganteum
Source: MapMan bin assignment (PLAZA 5.0)

Genes assigned to this bin (1):
- SEGI_01220

MapMan bin: RNA processing > pre-mRNA splicing > U6-associated LSm accessory ribonucleoprotein complex > component LSm3
Identifier: 16.2.3.3
Parent bin: RNA processing > pre-mRNA splicing > U6-associated LSm accessory ribonucleoprotein complex
